Glyoxylate and dicarboxylate metabolism - Flavobacterium psychrophilum CSF259-93
KEGG pathway fpc00630
Organism: Flavobacterium psychrophilum CSF259-93 (Prokaryotes > Bacteria > Bacteroidota > Flavobacterium)
Projected from a reference pathway through KEGG orthologs, so not all of it need apply to this organism.
Class: Metabolism > Carbohydrate metabolism

Glyoxylate cycle (module M00012, partly present):
1. Acetyl-CoA + Oxaloacetate <=> Citrate. Citrate + CoA <=> Acetyl-CoA + H2O + Oxaloacetate (R00351, EC 2.3.3.1). Catalysed by citrate synthase: FPSM_02219.
2. Citrate <=> cis-Aconitate. Citrate <=> cis-Aconitate + H2O (R01325, EC 4.2.1.3). Catalysed by aconitate hydratase A / 2-methylisocitrate dehydratase: FPSM_02076.
3. cis-Aconitate <=> Isocitrate. Isocitrate <=> cis-Aconitate + H2O (R01900, EC 4.2.1.3). Catalysed by aconitate hydratase A / 2-methylisocitrate dehydratase: FPSM_02076.
4. Isocitrate => Glyoxylate. Reaction R00479. No gene is listed for this step.
5. Acetyl-CoA + Glyoxylate => (S)-Malate. Reaction R00472 or R00473 then R10612. No gene is listed for this step.
6. (S)-Malate <=> Oxaloacetate. (S)-Malate + NAD+ <=> Oxaloacetate + NADH + H+ (R00342, EC 1.1.1.37). Catalysed by malate dehydrogenase: FPSM_01809.

Propanoyl-CoA metabolism, propanoyl-CoA => succinyl-CoA (module M00741, partly present):
1. Propanoyl-CoA => (S)-Methylmalonyl-CoA. Reaction R01859. No gene is listed for this step.
2. (S)-Methylmalonyl-CoA => (R)-Methylmalonyl-CoA. (R)-Methylmalonyl-CoA <=> (S)-Methylmalonyl-CoA (R02765, EC 5.1.99.1). Catalysed by methylmalonyl-CoA/ethylmalonyl-CoA epimerase: FPSM_00262.
3. (R)-Methylmalonyl-CoA <=> Succinyl-CoA (R00833, EC 5.4.99.2). Catalysed by methylmalonyl-CoA mutase: FPSM_02034, FPSM_02036.

Further reactions:
* Acetyl-CoA => Acetoacetyl-CoA. 2 Acetyl-CoA <=> CoA + Acetoacetyl-CoA (R00238, EC 2.3.1.9). Catalysed by acetyl-CoA C-acetyltransferase: FPSM_01228, FPSM_01545.
* (2S)-Ethylmalonyl-CoA <=> (2R)-Ethylmalonyl-CoA (R09979, EC 5.1.99.1). Catalysed by methylmalonyl-CoA/ethylmalonyl-CoA epimerase: FPSM_00262.
* Glycine => L-Serine. 5,10-Methylenetetrahydrofolate + Glycine + H2O <=> Tetrahydrofolate + L-Serine (R00945, EC 2.1.2.1). Catalysed by glycine hydroxymethyltransferase: FPSM_01641.
* Glycine => Ammonia. Glycine + Tetrahydrofolate + NAD+ <=> 5,10-Methylenetetrahydrofolate + Ammonia + CO2 + NADH + H+ (R01221, EC 1.4.1.27). Catalysed by glycine cleavage system P protein (glycine dehydrogenase): FPSM_02287; dihydrolipoyl dehydrogenase: FPSM_01070, FPSM_01615; glycine cleavage system T protein (aminomethyltransferase): FPSM_01542; glycine cleavage system H protein: FPSM_00667.
* L-Glutamate => L-Glutamine. ATP + L-Glutamate + Ammonia <=> ADP + Orthophosphate + L-Glutamine (R00253, EC 6.3.1.2). Catalysed by glutamine synthetase: FPSM_01793.
* Acetate => Acetyl-CoA. ATP + Acetate + CoA <=> AMP + Diphosphate + Acetyl-CoA (R00235, EC 6.2.1.1). Catalysed by acetyl-CoA synthetase: FPSM_01342.

Compounds on the reference map, across all species:
Oxygen; CO2; Ammonia; Pyruvate; Acetyl-CoA; L-Glutamate; 2-Oxoglutarate; Hydrogen peroxide; Acetate; Oxaloacetate; Glycine; Succinate; Glyoxylate; L-Aspartate; Formate; L-Glutamine; L-Serine; Succinyl-CoA; Propanoyl-CoA; Glycerone phosphate; Butanoyl-CoA; (S)-Malate; Citrate; Glycolate; Hydroxypyruvate; 3-Phospho-D-glycerate; Oxalate; D-Glycerate; Glycolaldehyde; Isocitrate; Oxalyl-CoA; Acetoacetyl-CoA; cis-Aconitate; meso-Tartaric acid; 2-Phospho-D-glycerate; (S)-Methylmalonyl-CoA; Formyl-CoA; Crotonoyl-CoA; Pentanoyl-CoA; (R,R)-Tartaric acid; Dihydroxyfumarate; 2-Phosphoglycolate; 4-Hydroxy-2-oxoglutarate; 2-Hydroxy-3-oxopropanoate; D-Ribulose 1,5-bisphosphate; (R)-Methylmalonyl-CoA; Ethylene glycol; Mesaconate; 3-Ethylmalate; 3-Oxalomalate; 3-Propylmalate; Formyl phosphate; 2-Hydroxy-3-oxoadipate; 2-Hydroxy-3-oxosuccinate; trans-2,3-Epoxysuccinate; (R)-3-Hydroxybutanoyl-CoA; L-threo-3-Methylaspartate; L-Malyl-CoA; Iminoaspartate; L-erythro-3-Methylmalyl-CoA; 2-Methylfumaryl-CoA; N-Formylderivatives; (2S)-Ethylmalonyl-CoA; (2S)-Methylsuccinyl-CoA; D-erythro-3-Hydroxyaspartate; (2R)-Ethylmalonyl-CoA; D-Ribulose 1-phosphate

Modules complete in this genome:
* Glycine cleavage system (M00621)

Related pathways:
* Glycolysis / Gluconeogenesis; Citrate cycle (TCA cycle); Pentose phosphate pathway; Ascorbate and aldarate metabolism; Fatty acid degradation; Purine metabolism; Alanine, aspartate and glutamate metabolism; Glycine, serine and threonine metabolism; Cysteine and methionine metabolism; Pyruvate metabolism; Carbon fixation by Calvin cycle; Vitamin B6 metabolism; Nitrogen metabolism
